A KEGG organism pathway
Organism: Biomphalaria glabrata (bloodfluke planorb) (Eukaryotes > Animals > other Protostomes > Mollusks)
Projected from a reference pathway through KEGG orthologs, so not all of it need apply to this organism.
Only part of this genome's gene assignments is listed here.

Reactions:
- 1D-myo-Inositol 3-phosphate => myo-Inositol. 1D-myo-Inositol 3-phosphate + H2O <=> myo-Inositol + Orthophosphate (R01187, EC 3.1.3.25). Catalysed by myo-inositol-1(or 4)-monophosphatase: 106069551.
- myo-Inositol + CDP-diacylglycerol => 1-Phosphatidyl-D-myo-inositol. CDP-diacylglycerol + myo-Inositol <=> CMP + 1-Phosphatidyl-D-myo-inositol (R01802, EC 2.7.8.11). Catalysed by CDP-diacylglycerol--inositol 3-phosphatidyltransferase: 106072436.
- 1-Phosphatidyl-D-myo-inositol => 1,2-Diacyl-sn-glycerol + Inositol 1-phosphate. 1-Phosphatidyl-D-myo-inositol + H2O <=> Inositol 1-phosphate + 1,2-Diacyl-sn-glycerol (R03332, EC 3.1.4.11). Catalysed by phosphatidylinositol phospholipase C, gamma-1: 106062205; phosphatidylinositol phospholipase C, delta: 106074676; phosphatidylinositol phospholipase C, beta: 106058385, 106069940; phosphatidylinositol phospholipase C, gamma-2: 106070801; phosphatidylinositol phospholipase C, epsilon: 106080104.
- Inositol 1-phosphate => myo-Inositol. Inositol 1-phosphate + H2O <=> myo-Inositol + Orthophosphate (R01185, EC 3.1.3.25). Catalysed by myo-inositol-1(or 4)-monophosphatase: 106069551.
- 1,2-Diacyl-sn-glycerol => Phosphatidate. ATP + 1,2-Diacyl-sn-glycerol <=> ADP + Phosphatidate (R02240, EC 2.7.1.107). Catalysed by diacylglycerol kinase (ATP): 106051687, 106054868, 106066333, 106066884.
- Phosphatidate => CDP-diacylglycerol. CTP + Phosphatidate <=> Diphosphate + CDP-diacylglycerol (R01799, EC 2.7.7.41). Catalysed by phosphatidate cytidylyltransferase: 106074509.
- 1-Phosphatidyl-D-myo-inositol => 1-Phosphatidyl-1D-myo-inositol 4-phosphate. ATP + 1-Phosphatidyl-D-myo-inositol <=> ADP + 1-Phosphatidyl-1D-myo-inositol 4-phosphate (R03361, EC 2.7.1.67). Catalysed by phosphatidylinositol 4-kinase A: 106068000; phosphatidylinositol 4-kinase type 2: 106061101; phosphatidylinositol 4-kinase B: 106051947.
- 1-Phosphatidyl-1D-myo-inositol 4-phosphate => 1-Phosphatidyl-D-myo-inositol 4,5-bisphosphate. ATP + 1-Phosphatidyl-1D-myo-inositol 4-phosphate <=> ADP + 1-Phosphatidyl-D-myo-inositol 4,5-bisphosphate (R03469, EC 2.7.1.68). Catalysed by 1-phosphatidylinositol-4-phosphate 5-kinase: 106061274.
- 1-Phosphatidyl-D-myo-inositol 4,5-bisphosphate => D-myo-Inositol 1,4,5-trisphosphate + 1,2-Diacyl-sn-glycerol. 1-Phosphatidyl-D-myo-inositol 4,5-bisphosphate + H2O <=> D-myo-Inositol 1,4,5-trisphosphate + 1,2-Diacyl-sn-glycerol (R03435, EC 3.1.4.11). Catalysed by phosphatidylinositol phospholipase C, gamma-1: 106062205; phosphatidylinositol phospholipase C, delta: 106074676; phosphatidylinositol phospholipase C, beta: 106058385, 106069940; phosphatidylinositol phospholipase C, gamma-2: 106070801; phosphatidylinositol phospholipase C, epsilon: 106080104.
- D-myo-Inositol 1,4,5-trisphosphate => 1D-myo-Inositol 1,4-bisphosphate. D-myo-Inositol 1,4,5-trisphosphate + H2O <=> 1D-myo-Inositol 1,4-bisphosphate + Orthophosphate (R03394, EC 3.1.3.56). Catalysed by inositol polyphosphate 5-phosphatase INPP5A: 106053439.
- 1D-myo-Inositol 1,4-bisphosphate => myo-Inositol 4-phosphate. 1D-myo-Inositol 1,3,4-trisphosphate + H2O <=> D-myo-Inositol 3,4-bisphosphate + Orthophosphate (R03427, EC 3.1.3.57). Catalysed by inositol polyphosphate 1-phosphatase: 106072619.
- myo-Inositol 4-phosphate => myo-Inositol. myo-Inositol 4-phosphate + H2O <=> myo-Inositol + Orthophosphate (R01186, EC 3.1.3.25). Catalysed by myo-inositol-1(or 4)-monophosphatase: 106069551.
- D-myo-Inositol 1,4,5-trisphosphate => 1D-myo-Inositol 1,3,4,5-tetrakisphosphate. ATP + D-myo-Inositol 1,4,5-trisphosphate <=> ADP + 1D-myo-Inositol 1,3,4,5-tetrakisphosphate (R03433, EC 2.7.1.127). Catalysed by 1D-myo-inositol-triphosphate 3-kinase: 106060110.
- 1D-myo-Inositol 1,3,4,5-tetrakisphosphate => 1D-myo-Inositol 1,3,4-trisphosphate. 1D-myo-Inositol 1,3,4,5-tetrakisphosphate + H2O <=> 1D-myo-Inositol 1,3,4-trisphosphate + Orthophosphate (R03430, EC 3.1.3.56). Catalysed by inositol polyphosphate 5-phosphatase INPP5A: 106053439.
- 1D-myo-Inositol 1,3,4-trisphosphate => D-myo-Inositol 3,4-bisphosphate. 1D-myo-Inositol 1,4-bisphosphate + H2O <=> myo-Inositol 4-phosphate + Orthophosphate (R03393, EC 3.1.3.57). Catalysed by inositol polyphosphate 1-phosphatase: 106072619.
- 1D-myo-Inositol 1,3,4-trisphosphate => 1D-myo-Inositol 1,3,4,6-tetrakisphosphate. ATP + 1D-myo-Inositol 1,3,4-trisphosphate <=> ADP + 1D-myo-Inositol 1,3,4,6-tetrakisphosphate (R03429, EC 2.7.1.159). Catalysed by inositol-1,3,4-trisphosphate 5/6-kinase / inositol-tetrakisphosphate 1-kinase: 106055341.
- 1D-myo-Inositol 1,3,4,6-tetrakisphosphate => 1D-myo-Inositol 1,3,4,5,6-pentakisphosphate. ATP + 1D-myo-Inositol 1,3,4,6-tetrakisphosphate <=> ADP + 1D-myo-Inositol 1,3,4,5,6-pentakisphosphate (R03478, EC 2.7.1.140). Catalysed by inositol-polyphosphate multikinase: 106065597.
- 1D-myo-Inositol 1,3,4,5,6-pentakisphosphate => Phytic acid. Phytic acid + ADP <=> 1D-myo-Inositol 1,3,4,5,6-pentakisphosphate + ATP (R05202, EC 2.7.1.158). Catalysed by inositol-pentakisphosphate 2-kinase: 106056602.
- Phytic acid => 1-Diphosinositol pentakisphosphate. ATP + Phytic acid <=> ADP + 1-Diphosinositol pentakisphosphate (R05799, EC 2.7.4.24). Catalysed by inositol-hexakisphosphate/diphosphoinositol-pentakisphosphate 1-kinase: 106071338.
- 1-Diphosinositol pentakisphosphate => 1D-myo-Inositol 1,5-bis(diphosphate) 2,3,4,6-tetrakisphosphate. ATP + 1-Diphosinositol pentakisphosphate <=> ADP + 1D-myo-Inositol 1,5-bis(diphosphate) 2,3,4,6-tetrakisphosphate (R10548, EC 2.7.4.21). Catalysed by inositol-hexakisphosphate 5-kinase: 106067069.
- Phytic acid => 5-PP-InsP5. ATP + Phytic acid <=> ADP + 5-PP-InsP5 (R09087, EC 2.7.4.21). Catalysed by inositol-hexakisphosphate 5-kinase: 106067069.
- 5-PP-InsP5 => 1D-myo-Inositol 1,5-bis(diphosphate) 2,3,4,6-tetrakisphosphate. ATP + 5-PP-InsP5 <=> ADP + 1D-myo-Inositol 1,5-bis(diphosphate) 2,3,4,6-tetrakisphosphate (R08964, EC 2.7.4.24). Catalysed by inositol-hexakisphosphate/diphosphoinositol-pentakisphosphate 1-kinase: 106071338.
- 1D-myo-Inositol 1,3,4,5-tetrakisphosphate => 1D-myo-Inositol 1,3,4,5,6-pentakisphosphate. ATP + 1D-myo-Inositol 1,3,4,5-tetrakisphosphate <=> ADP + 1D-myo-Inositol 1,3,4,5,6-pentakisphosphate (R10953, EC 2.7.1.151). Catalysed by inositol-polyphosphate multikinase: 106065597.
- D-myo-Inositol 1,4,5-trisphosphate => 1D-myo-Inositol 1,4,5,6-tetrakisphosphate. ATP + D-myo-Inositol 1,4,5-trisphosphate <=> ADP + 1D-myo-Inositol 1,4,5,6-tetrakisphosphate (R05800, EC 2.7.1.151). Catalysed by inositol-polyphosphate multikinase: 106065597.
- 1D-myo-Inositol 1,4,5,6-tetrakisphosphate => 1D-myo-Inositol 1,3,4,5,6-pentakisphosphate. ATP + 1D-myo-Inositol 1,4,5,6-tetrakisphosphate <=> ADP + 1D-myo-Inositol 1,3,4,5,6-pentakisphosphate (R05801, EC 2.7.1.151). Catalysed by inositol-polyphosphate multikinase: 106065597.
- 1-Phosphatidyl-D-myo-inositol 4,5-bisphosphate => 1-Phosphatidyl-1D-myo-inositol 4-phosphate. 1-Phosphatidyl-D-myo-inositol 4,5-bisphosphate + H2O <=> 1-Phosphatidyl-1D-myo-inositol 4-phosphate + Orthophosphate (R04404, EC 3.1.3.36). Catalysed by inositol polyphosphate 5-phosphatase INPP5E: 106080069; synaptojanin: 106069556.
- 1-Phosphatidyl-1D-myo-inositol 4-phosphate => 1-Phosphatidyl-1D-myo-inositol 3,4-bisphosphate. ATP + 1-Phosphatidyl-1D-myo-inositol 4-phosphate <=> ADP + 1-Phosphatidyl-1D-myo-inositol 3,4-bisphosphate (R05795, EC 2.7.1.154). Catalysed by phosphatidylinositol-4-phosphate 3-kinase: 106069895; phosphoinositide-3-kinase regulatory subunit alpha/beta/delta: 106064965.
- 1-Phosphatidyl-1D-myo-inositol 3-phosphate => 1-Phosphatidyl-D-myo-inositol. 1-Phosphatidyl-1D-myo-inositol 3-phosphate + H2O <=> 1-Phosphatidyl-D-myo-inositol + Orthophosphate (R03363, EC 3.1.3.67). Catalysed by phosphatidylinositol-3,4,5-trisphosphate 3-phosphatase and dual-specificity protein phosphatase PTEN: 106074175.
- 1-Phosphatidyl-D-myo-inositol => 1-Phosphatidyl-1D-myo-inositol 3-phosphate. ATP + 1-Phosphatidyl-D-myo-inositol <=> ADP + 1-Phosphatidyl-1D-myo-inositol 3-phosphate (R03362, EC 2.7.1.137, 2.7.1.154). Catalysed by phosphatidylinositol 3-kinase: 106079911; phosphatidylinositol-4-phosphate 3-kinase: 106069895; phosphoinositide-3-kinase regulatory subunit alpha/beta/delta: 106064965.
- 1-Phosphatidyl-1D-myo-inositol 3,5-bisphosphate => 1-Phosphatidyl-1D-myo-inositol 5-phosphate. 1-Phosphatidyl-1D-myo-inositol 3,5-bisphosphate + H2O <=> 1-Phosphatidyl-1D-myo-inositol 5-phosphate + Orthophosphate (R10928, EC 3.1.3.95). Catalysed by myotubularin-related protein 1/2: 106057328; myotubularin-related protein 3/4: 106078371, 106078373; myotubularin-related protein 6/7/8: 106052271, 106075500; myotubularin-related protein 14: 106058338.
- 1-Phosphatidyl-1D-myo-inositol 5-phosphate => 1-Phosphatidyl-D-myo-inositol 4,5-bisphosphate. ATP + 1-Phosphatidyl-1D-myo-inositol 5-phosphate <=> ADP + 1-Phosphatidyl-D-myo-inositol 4,5-bisphosphate (R05803, EC 2.7.1.149). Catalysed by 1-phosphatidylinositol-5-phosphate 4-kinase: 106066599.
- 1-Phosphatidyl-D-myo-inositol 4,5-bisphosphate => Phosphatidylinositol-3,4,5-trisphosphate. ATP + 1-Phosphatidyl-D-myo-inositol 4,5-bisphosphate <=> ADP + Phosphatidylinositol-3,4,5-trisphosphate (R04545, EC 2.7.1.153). Catalysed by phosphatidylinositol-4,5-bisphosphate 3-kinase catalytic subunit alpha/beta/delta: 106067597, 106075289; phosphoinositide-3-kinase regulatory subunit alpha/beta/delta: 106064965.
- Phosphatidylinositol-3,4,5-trisphosphate => 1-Phosphatidyl-D-myo-inositol 4,5-bisphosphate. Phosphatidylinositol-3,4,5-trisphosphate + H2O <=> 1-Phosphatidyl-D-myo-inositol 4,5-bisphosphate + Orthophosphate (R04513, EC 3.1.3.67). Catalysed by phosphatidylinositol-3,4,5-trisphosphate 3-phosphatase and dual-specificity protein phosphatase PTEN: 106074175.
- 1-Phosphatidyl-D-myo-inositol 4,5-bisphosphate => 1-Phosphatidyl-1D-myo-inositol 5-phosphate. 1-Phosphatidyl-D-myo-inositol 4,5-bisphosphate + H2O <=> 1-Phosphatidyl-1D-myo-inositol 5-phosphate + Orthophosphate (R08981, EC 3.1.3.78). Catalysed by phosphatidylinositol-4,5-bisphosphate 4-phosphatase: 106069844.
- Phosphatidylinositol-3,4,5-trisphosphate => 1-Phosphatidyl-1D-myo-inositol 3,4-bisphosphate. Phosphatidylinositol-3,4,5-trisphosphate + H2O <=> 1-Phosphatidyl-1D-myo-inositol 3,4-bisphosphate + Orthophosphate (R09827, EC 3.1.3.36, 3.1.3.86). Catalysed by phosphatidylinositol-3,4,5-trisphosphate 5-phosphatase 2: 106072599; inositol polyphosphate 5-phosphatase INPP5E: 106080069; synaptojanin: 106069556.
- 1-Phosphatidyl-1D-myo-inositol 4-phosphate => 1,2-Diacyl-sn-glycerol + 1D-myo-Inositol 1,4-bisphosphate. 1-Phosphatidyl-1D-myo-inositol 4-phosphate + H2O <=> 1D-myo-Inositol 1,4-bisphosphate + 1,2-Diacyl-sn-glycerol (R10952, EC 3.1.4.11). Catalysed by phosphatidylinositol phospholipase C, gamma-1: 106062205; phosphatidylinositol phospholipase C, delta: 106074676; phosphatidylinositol phospholipase C, beta: 106058385, 106069940; phosphatidylinositol phospholipase C, gamma-2: 106070801; phosphatidylinositol phospholipase C, epsilon: 106080104.
- 1-Phosphatidyl-1D-myo-inositol 4-phosphate => 1-Phosphatidyl-D-myo-inositol. 1-Phosphatidyl-1D-myo-inositol 4-phosphate + H2O <=> 1-Phosphatidyl-D-myo-inositol + Orthophosphate (R11680, EC 3.1.3.-). Catalysed by phosphatidylinositol 4-phosphatase: 106069373; phosphatidylinositol 4-phosphatase: 106072723.

Other genes on the map:
- 106052616: calmodulin [K02183]
- 106053570: calmodulin-2\/4-like [K02183]
- 106053615: calmodulin-2-like [K02183]
- 106054862: uncharacterized protein LOC106054862 isoform X1 [K02183]
- 106055346: neo-calmodulin-like [K02183]
- 106055349: calmodulin-like [K02183]
- 106055362: calmodulin-like [K02183]
- 106056297: squidulin-like [K02183]
- 106056341: 20 kDa calcium-binding protein-like isoform X1 [K02183]
- 106061566: calmodulin-A-like [K02183]
- 106063737: calmodulin-A-like [K02183]
- 106063811: calmodulin-like [K02183]
- 106067099: calmodulin-like [K02183]
- 106067835: calmodulin-beta-like [K02183]
- 106067836: calmodulin-A-like [K02183]
- 106069400: uncharacterized protein LOC106069400 [K02183]
- 106069722: calmodulin-like [K02183]
- 106070663: calmodulin-like [K02183]
- 106071926: calmodulin-like [K02183]
- 106072417: calmodulin-like [K02183]
- 106074088: troponin C-like [K02183]
- 106078529: neo-calmodulin-like [K02183]
- 106079776: calmodulin-like [K02183]
- 106063800: classical protein kinase C alpha type [K02677; EC 2.7.11.13]
- 106056031: inositol 1,4,5-triphosphate receptor type 1 [K04958]
- 106066115: Golgi-resident PAP phosphatase [K15759; EC 3.1.3.7]

This pathway is Phosphatidylinositol signaling system - Biomphalaria glabrata (bloodfluke planorb).
KEGG pathway bgt04070
Class: Environmental Information Processing > Signal transduction
